Glycolysis in Homo sapiens

Class: Carbohydrate degradation. Proteins placed by automatic annotation (unreviewed entries).

Sub-pathway: D-glyceraldehyde 3-phosphate and glycerone phosphate from D-glucose
Step 1 of 4: hexokinase (EC 2.7.1.1); glucokinase (EC 2.7.1.2). Genes: A8K4Q9, A8K7J7, B3KT70, B3KXY9, B4DG62, HK3 (H0Y9N6), Q59FD4
  D-glucose + ATP = D-glucose 6-phosphate + ADP + H(+) [RHEA:17825]
  a D-hexose + ATP = a D-hexose 6-phosphate + ADP + H(+) [RHEA:22740]
Step 1 of 4: hexokinase (EC 2.7.1.1); glucokinase (EC 2.7.1.2). Genes: A8K2U2, B3KRA9, B4E0J9, GCK (C9JQD1), HK2 (E9PB90), Q09LL6, DKFZp686M1669 (Q68E10)
  D-glucose + ATP = D-glucose 6-phosphate + ADP + H(+) [RHEA:17825]
  a D-hexose + ATP = a D-hexose 6-phosphate + ADP + H(+) [RHEA:22740]
  D-fructose + ATP = D-fructose 6-phosphate + ADP + H(+) [RHEA:16125]
Step 1 of 4: hexokinase (EC 2.7.1.1); glucokinase (EC 2.7.1.2); mannokinase (EC 2.7.1.7). Genes: GCK (A7LFL1), GCK (hCG_1745191, Q53Y25)
  D-glucose + ATP = D-glucose 6-phosphate + ADP + H(+) [RHEA:17825]
  a D-hexose + ATP = a D-hexose 6-phosphate + ADP + H(+) [RHEA:22740]
  D-fructose + ATP = D-fructose 6-phosphate + ADP + H(+) [RHEA:16125]
  D-mannose + ATP = D-mannose 6-phosphate + ADP + H(+) [RHEA:11028]
Step 2 of 4: glucose-6-phosphate isomerase (EC 5.3.1.9). Genes: pgi (B4DE36), GPI (K7EQ48)
  alpha-D-glucose 6-phosphate = beta-D-fructose 6-phosphate [RHEA:11816]
Step 3 of 4: 6-phosphofructokinase (EC 2.7.1.11). Genes: PFKP (B1APP6), B1APP8, B3KNQ7, B4E108, B4E162, PFKM (F8VP00), PFK-P (O14943), Q59GI2, DKFZp686L2097 (Q6MZK4), PFKL (Q7L2M7), DKFZp686G1648 (Q7Z3R9), Q8WTZ9, PFKM (hCG_27714, A0A024R0Y5)
  beta-D-fructose 6-phosphate + ATP = beta-D-fructose 1,6-bisphosphate + ADP + H(+) [RHEA:16109]
Step 4 of 4: fructose-bisphosphate aldolase (EC 4.1.2.13). Genes: A4UCS9, A4UCT0, A8K430, ALDOC (A8MVZ9), B7Z1L5, B7Z1N6, B7Z1Y2, B7Z1Z9, B7Z3K7, B7Z3K9, ALDOA (H3BQN4), Q8NHT3, HEL-S-87p (V9HWN7), A0A024QZ64, ALDOB (A0A3B3IS80)
  beta-D-fructose 1,6-bisphosphate = D-glyceraldehyde 3-phosphate + dihydroxyacetone phosphate [RHEA:14729]

Sub-pathway: D-glyceraldehyde 3-phosphate from glycerone phosphate
Step 1 of 1: triose-phosphate isomerase (EC 5.3.1.1); methylglyoxal synthase (EC 4.2.3.3). Genes: B4DUI5, Q2QD09, Q53HE2, TPI1 (U3KPS5), HEL-S-49 (V9HWK1)
  D-glyceraldehyde 3-phosphate = dihydroxyacetone phosphate [RHEA:18585]
  dihydroxyacetone phosphate = methylglyoxal + phosphate [RHEA:17937]

Sub-pathway: pyruvate from D-glyceraldehyde 3-phosphate
Step 1 of 5: glyceraldehyde-3-phosphate dehydrogenase (phosphorylating) (EC 1.2.1.12); glyceraldehyde-3-phosphate dehydrogenase (NAD(P)(+)) (phosphorylating) (EC 1.2.1.59). Genes: HEL-S-278 (A0A0K0K1K1)
  D-glyceraldehyde 3-phosphate + phosphate + NAD(+) = (2R)-3-phospho-glyceroyl phosphate + NADH + H(+) [RHEA:10300]
Step 1 of 5: glyceraldehyde-3-phosphate dehydrogenase (phosphorylating) (EC 1.2.1.12); glyceraldehyde-3-phosphate dehydrogenase (NAD(P)(+)) (phosphorylating) (EC 1.2.1.59). Genes: Q2TSD0, HEL-S-162eP (V9HVZ4)
  D-glyceraldehyde 3-phosphate + phosphate + NAD(+) = (2R)-3-phospho-glyceroyl phosphate + NADH + H(+) [RHEA:10300]
  S-nitroso-L-cysteinyl-[GAPDH] + L-cysteinyl-[protein] = L-cysteinyl-[GAPDH] + S-nitroso-L-cysteinyl-[protein] [RHEA:66684]
Step 2 of 5: phosphoglycerate kinase (EC 2.7.2.3). Genes: HEL-S-272 (V9HW85), A0A140VJR3
  (2R)-3-phosphoglycerate + ATP = (2R)-3-phospho-glyceroyl phosphate + ADP [RHEA:14801]
Step 2 of 5: phosphoglycerate kinase (EC 2.7.2.3); non-specific serine/threonine protein kinase (EC 2.7.11.1). Genes: B4DHB3, B4DHM5, B4DWQ3, B4E1H9, Q16444, HEL-S-68p (V9HWF4)
  (2R)-3-phosphoglycerate + ATP = (2R)-3-phospho-glyceroyl phosphate + ADP [RHEA:14801]
  L-seryl-[protein] + ATP = O-phospho-L-seryl-[protein] + ADP + H(+) [RHEA:17989]
Step 4 of 5: phosphopyruvate hydratase (EC 4.2.1.11). Genes: ENO1 (A4QMW8), A4UCS8, E2DRY6, Q9NPL4, HEL-S-17 (A0A024R4F1)
  (2R)-2-phosphoglycerate = phosphoenolpyruvate + H2O [RHEA:10164]
Step 5 of 5: pyruvate kinase (EC 2.7.1.40). Genes: B4DNK4, B4DPM0, B4DRT3, PKM (H3BQ34), Q16715, Q16716, PKM2 (Q504U3), HEL-S-30 (V9HWB8), PKLR (A0A4D6DDG8)
  pyruvate + ATP = phosphoenolpyruvate + ADP + H(+) [RHEA:18157]

Not placed at a step:
Other members. Genes: A8K3B0, B4DUJ6, B7Z1H6, ALDOC (C9J8F3), ENO3 (E5RGZ4), ENO2 (F5H0C8), PKLR (F8W6W2), ALDOA (H3BMQ8), PKM (H3BT25), ENO2 (hCG_25937, Q6FHV6), ALDOB (A0A3B3ITZ0), ENO4 (A0A5H1ZRQ0)
